D-glycero-D-manno-heptose 7-phosphate biosynthesis in Campylobacter aviculae

Class: Carbohydrate biosynthesis. Proteins placed by automatic annotation (unreviewed entries).

Sub-pathway: D-glycero-alpha-D-manno-heptose 7-phosphate and D-glycero-beta-D-manno-heptose 7-phosphate from sedoheptulose 7-phosphate
Step 1 of 1: D-sedoheptulose-7-phosphate isomerase (EC 5.3.1.28). Genes: gmhA (CQA76_06520, A0A4U7BLM2)
  2 D-sedoheptulose 7-phosphate = D-glycero-alpha-D-manno-heptose 7-phosphate + D-glycero-beta-D-manno-heptose 7-phosphate [RHEA:27489]
